Organism: Xanthomonas oryzae pv. oryzae PXO99A. Proteins placed by automatic annotation (unreviewed entries).

Sub-pathway: (R)-lactate from methylglyoxal
Step 1 of 2: lactoylglutathione lyase (EC 4.4.1.5). Genes: gloA (PXO_03130, A0A0K0GPS4)
  (R)-S-lactoylglutathione = methylglyoxal + glutathione [RHEA:19069]

Pathway: methylglyoxal degradation (secondary metabolite metabolism) in Xanthomonas oryzae pv. oryzae PXO99A.
